A KEGG organism pathway
Organism: Yersinia massiliensis (Prokaryotes > Bacteria > Enterobacteria > Yersinia)
Projected from a reference pathway through KEGG orthologs, so not all of it need apply to this organism.

## Reaction sequence 1 (genes listed for only part of it)
1) D-Glucose 1-phosphate => dTDP-glucose. dTTP + D-Glucose 1-phosphate <=> Diphosphate + dTDP-glucose (R02328, EC 2.7.7.24). Catalysed by glucose-1-phosphate thymidylyltransferase: rfbA (DA391_21980).
2) dTDP-glucose => dTDP-4-oxo-6-deoxy-D-glucose. dTDP-glucose <=> dTDP-4-oxo-6-deoxy-D-glucose + H2O (R06513, EC 4.2.1.46). Catalysed by dTDP-glucose 4,6-dehydratase: DA391_21985.
3) dTDP-4-oxo-6-deoxy-D-glucose => dTDP-4-dehydro-beta-L-rhamnose. Reaction R06514. No gene is listed for this step.
4) dTDP-4-dehydro-beta-L-rhamnose => dTDP-L-rhamnose. Reaction R02777. No gene is listed for this step.

## Further reactions
  D-Glucose 1-phosphate <=> D-Glucose 6-phosphate (R08639, EC 5.4.2.2). Catalysed by phosphoglucomutase: DA391_15715.
  1D-myo-Inositol 3-phosphate => myo-Inositol. 1D-myo-Inositol 3-phosphate + H2O <=> myo-Inositol + Orthophosphate (R01187, EC 3.1.3.25). Catalysed by myo-inositol-1(or 4)-monophosphatase: DA391_05665.
  myo-Inositol => 2,4,6/3,5-Pentahydroxycyclohexanone. myo-Inositol + NAD+ <=> 2,4,6/3,5-Pentahydroxycyclohexanone + NADH + H+ (R01183, EC 1.1.1.18). Catalysed by myo-inositol 2-dehydrogenase / D-chiro-inositol 1-dehydrogenase: DA391_00635.
  D-Glucose => D-Glucose 6-phosphate. ATP + D-Glucose <=> ADP + D-Glucose 6-phosphate (R00299, EC 2.7.1.2). Catalysed by glucokinase: DA391_06570.

Name of this pathway: Streptomycin biosynthesis - Yersinia massiliensis
KEGG pathway yma00521
Class: Metabolism > Biosynthesis of other secondary metabolites

Streptomycin is an aminocyclitol-aminoglycoside antibiotic produced by Streptomyces griseus. Streptomycin consists of aminocyclitol (streptidine), 6-deoxyhexose (streptose), and N-methyl-L-glucosamine moieties, which are formed by independent biosynthetic pathways. All of the moieties are derived from D-glucose. The streptidine moiety is synthesized via myo-inositol, which is then oxidized at C-1 and transaminated to give scyllo-inosamine. After phosphorylation, the compound is transamidinated by arginine. The same procedure is repeated at the C-3 position. The streptose moiety is made from D-glucose via a dTDP-glucose pathway. The exact biosynthetic route for the N-methyl-L-glucosamine moiety is unknown, though the biosynthetic gene cluster have been proposed.
